# Selenocompound metabolism - Gryllotalpicola protaetiae
KEGG pathway gry00450
Organism: Gryllotalpicola protaetiae (Prokaryotes > Bacteria > Actinomycetota > Gryllotalpicola)
Derived from the reference map by orthology, which does not show that the pathway is active here.
Only part of this genome's gene assignments is listed here.
Class: Metabolism > Metabolism of other amino acids

## Reactions
  L-Selenocysteine => L-Alanine + Hydrogen selenide. L-Selenocysteine + Reduced acceptor <=> Hydrogen selenide + L-Alanine + Acceptor (R03599, EC 4.4.1.16). Catalysed by cysteine desulfurase / selenocysteine lyase: sufS (D7I44_15095).
  L-Selenocystathionine => Selenohomocysteine. L-Selenocystathionine + H2O <=> Selenohomocysteine + Ammonia + Pyruvate (R04941, EC 4.4.1.13). Catalysed by cysteine-S-conjugate beta-lyase: D7I44_03620, D7I44_04930.
  Selenohomocysteine => L-Selenomethionine. Selenohomocysteine + 5-Methyltetrahydropteroyltri-L-glutamate <=> L-Selenomethionine + Tetrahydropteroyltri-L-glutamate (R09365, EC 2.1.1.13). Catalysed by 5-methyltetrahydrofolate--homocysteine methyltransferase: metH (D7I44_15025).
  L-Selenomethionine => Selenomethionyl-tRNA(Met). ATP + L-Selenomethionine + tRNA(Met) <=> AMP + Diphosphate + Selenomethionyl-tRNA(Met) (R04773, EC 6.1.1.10). Catalysed by methionyl-tRNA synthetase: D7I44_03510.
  Selenate => Selenite. Selenite + H2O + Ferricytochrome c <=> Selenate + Ferrocytochrome c (R07229, EC 1.97.1.9). Catalysed by putative selenate reductase molybdopterin-binding subunit: D7I44_04265.
